Coenzyme A biosynthesis in Burkholderia mayonis

Class: Cofactor biosynthesis. Proteins placed by automatic annotation (unreviewed entries).

Sub-pathway: CoA from (R)-pantothenate
Step 1 of 5: pantothenate kinase (EC 2.7.1.33). Genes: coaX (WS70_15455, A0A1B4FH83)
  (R)-pantothenate + ATP = (R)-4'-phosphopantothenate + ADP + H(+) [RHEA:16373]
Step 3 of 5: phosphopantothenoylcysteine decarboxylase (EC 4.1.1.36); phosphopantothenate--cysteine ligase (CTP) (EC 6.3.2.5). Genes: coaBC (WS70_04560, A0A1B4FC36)
  N-[(R)-4-phosphopantothenoyl]-L-cysteine + H(+) = (R)-4'-phosphopantetheine + CO2 [RHEA:16793]
  (R)-4'-phosphopantothenate + L-cysteine + CTP = N-[(R)-4-phosphopantothenoyl]-L-cysteine + CMP + diphosphate + H(+) [RHEA:19397]
Step 4 of 5: pantetheine-phosphate adenylyltransferase (EC 2.7.7.3). Genes: coaD (WS70_14955, A0A1B4FGY3)
  (R)-4'-phosphopantetheine + ATP + H(+) = 3'-dephospho-CoA + diphosphate [RHEA:19801]
Step 5 of 5: dephospho-CoA kinase (EC 2.7.1.24). Genes: coaE (WS70_02675, A0A1B4FB09)
  3'-dephospho-CoA + ATP = ADP + CoA + H(+) [RHEA:18245]
